Organism: Phocaeicola vulgatus CL09T03C04. Proteins placed by automatic annotation (unreviewed entries).

Member: beta-ketoacyl-[acyl-carrier-protein] synthase III (EC 2.3.1.180). Genes: fabH (HMPREF1058_03394, I9ILT8)
  malonyl-[ACP] + acetyl-CoA + H(+) = 3-oxobutanoyl-[ACP] + CO2 + CoA [RHEA:12080]
Member: 3-oxoacyl-[acyl-carrier-protein] reductase (EC 1.1.1.100). Genes: HMPREF1058_03462 (I8ZHJ7)
  a (3R)-hydroxyacyl-[ACP] + NADP(+) = a 3-oxoacyl-[ACP] + NADPH + H(+) [RHEA:17397]
Member: beta-ketoacyl-[acyl-carrier-protein] synthase I (EC 2.3.1.41); beta-ketoacyl-[acyl-carrier-protein] synthase II (EC 2.3.1.179). Genes: HMPREF1058_01785 (I8ZXA1)
  a fatty acyl-[ACP] + malonyl-[ACP] + H(+) = a 3-oxoacyl-[ACP] + holo-[ACP] + CO2 [RHEA:22836]
  (9Z)-hexadecenoyl-[ACP] + malonyl-[ACP] + H(+) = 3-oxo-(11Z)-octadecenoyl-[ACP] + holo-[ACP] + CO2 [RHEA:55040]
Other members. Genes: acpP (HMPREF1058_01784, I9UBG5)

Pathway: fatty acid biosynthesis (lipid metabolism) in Phocaeicola vulgatus CL09T03C04.
